L-arginine biosynthesis in Pseudonocardia cypriaca

Class: Amino-acid biosynthesis. Proteins placed by automatic annotation (unreviewed entries).

Sub-pathway: N(2)-acetyl-L-ornithine from L-glutamate
Step 1 of 4: amino-acid N-acetyltransferase (EC 2.3.1.1); glutamate N-acetyltransferase (EC 2.3.1.35). Genes: argJ (FB388_4372, A0A543FTJ9)
  L-glutamate + acetyl-CoA = N-acetyl-L-glutamate + CoA + H(+) [RHEA:24292]
  N(2)-acetyl-L-ornithine + L-glutamate = N-acetyl-L-glutamate + L-ornithine [RHEA:15349]
Step 2 of 4: acetylglutamate kinase (EC 2.7.2.8). Genes: argB (FB388_4371, A0A543FTU7)
  N-acetyl-L-glutamate + ATP = N-acetyl-L-glutamyl 5-phosphate + ADP [RHEA:14629]
Step 3 of 4: N-acetyl-gamma-glutamyl-phosphate reductase (EC 1.2.1.38). Genes: argC (FB388_4373, A0A543FTL5)
  N-acetyl-L-glutamate 5-semialdehyde + phosphate + NADP(+) = N-acetyl-L-glutamyl 5-phosphate + NADPH + H(+) [RHEA:21588]
Step 4 of 4: acetylornithine transaminase (EC 2.6.1.11). Genes: argD (FB388_4370, A0A543FTN0)
  N(2)-acetyl-L-ornithine + 2-oxoglutarate = N-acetyl-L-glutamate 5-semialdehyde + L-glutamate [RHEA:18049]

Sub-pathway: carbamoyl phosphate from bicarbonate
Step 1 of 1: carbamoyl-phosphate synthase (glutamine-hydrolyzing) (EC 6.3.5.5). Genes: carA (FB388_3174, A0A543GIC7)
  hydrogencarbonate + L-glutamine + 2 ATP + H2O = carbamoyl phosphate + L-glutamate + 2 ADP + phosphate + 2 H(+) [RHEA:18633]
  L-glutamine + H2O = L-glutamate + NH4(+) [RHEA:15889]
Step 1 of 1: carbamoyl-phosphate synthase (glutamine-hydrolyzing) (EC 6.3.5.5); carbamoyl-phosphate synthase (ammonia) (EC 6.3.4.16). Genes: carB (FB388_3173, A0A543GI65)
  hydrogencarbonate + L-glutamine + 2 ATP + H2O = carbamoyl phosphate + L-glutamate + 2 ADP + phosphate + 2 H(+) [RHEA:18633]
  hydrogencarbonate + NH4(+) + 2 ATP = carbamoyl phosphate + 2 ADP + phosphate + 2 H(+) [RHEA:18029]

Sub-pathway: L-arginine from L-ornithine and carbamoyl phosphate
Step 2 of 3: argininosuccinate synthase (EC 6.3.4.5). Genes: argG (FB388_4367, A0A543FTK3)
  L-citrulline + L-aspartate + ATP = 2-(N(omega)-L-arginino)succinate + AMP + diphosphate + H(+) [RHEA:10932]
Step 3 of 3: argininosuccinate lyase (EC 4.3.2.1). Genes: argH (FB388_4366, A0A543FTJ6)
  2-(N(omega)-L-arginino)succinate = fumarate + L-arginine [RHEA:24020]

Not placed at a step:
Other members. Genes: argR (FB388_4368, A0A543FTK7)
